Fatty acid beta-oxidation in Pseudomonas panipatensis

Class: Lipid metabolism. Proteins placed by automatic annotation (unreviewed entries).

Member: enoyl-CoA hydratase (EC 4.2.1.17); 3-hydroxyacyl-CoA dehydrogenase (EC 1.1.1.35); 3-hydroxybutyryl-CoA epimerase (EC 5.1.2.3); Delta(3)-Delta(2)-enoyl-CoA isomerase (EC 5.3.3.8). Genes: fadB (SAMN05216272_101553, A0A1G8CGR7)
  a (3S)-3-hydroxyacyl-CoA = a (2E)-enoyl-CoA + H2O [RHEA:16105]
  a (3S)-3-hydroxyacyl-CoA + NAD(+) = a 3-oxoacyl-CoA + NADH + H(+) [RHEA:22432]
  a 4-saturated-(3S)-3-hydroxyacyl-CoA = a (3E)-enoyl-CoA + H2O [RHEA:20724]
  (3S)-3-hydroxybutanoyl-CoA = (3R)-3-hydroxybutanoyl-CoA [RHEA:21760]
  a (3E)-enoyl-CoA = a 4-saturated (2E)-enoyl-CoA [RHEA:45228]
  a (3Z)-enoyl-CoA = a 4-saturated (2E)-enoyl-CoA [RHEA:45900]
Member: long-chain-acyl-CoA dehydrogenase (EC 1.3.8.8); medium-chain acyl-CoA dehydrogenase (EC 1.3.8.7). Genes: SAMN05216272_101703 (A0A1G8CPR3)
  a long-chain 2,3-saturated fatty acyl-CoA + oxidized [electron-transfer flavoprotein] + H(+) = a long-chain (2E)-enoyl-CoA + reduced [electron-transfer flavoprotein] [RHEA:17721]
  a medium-chain 2,3-saturated fatty acyl-CoA + oxidized [electron-transfer flavoprotein] + H(+) = a medium-chain (2E)-enoyl-CoA + reduced [electron-transfer flavoprotein] [RHEA:14477]
Member: acetyl-CoA C-acyltransferase (EC 2.3.1.16). Genes: fadA (SAMN05216272_101554, A0A1G8CFH2)
  an acyl-CoA + acetyl-CoA = a 3-oxoacyl-CoA + CoA [RHEA:21564]
Member: 3-hydroxyacyl-CoA dehydrogenase (EC 1.1.1.35). Genes: SAMN05216272_10380 (A0A1G8F8E2), SAMN05216272_109193 (A0A1G8KQI3), SAMN05216272_11277 (A0A1G8LT87)
  a (3S)-3-hydroxyacyl-CoA + NAD(+) = a 3-oxoacyl-CoA + NADH + H(+) [RHEA:22432]
Other members. Genes: SAMN05216272_101680 (A0A1G8CN78), SAMN05216272_103166 (A0A1G8FCU5)
